Organism: Nocardioides kongjuensis. Proteins placed by automatic annotation (unreviewed entries).

Sub-pathway: 3,4-dihydroxybenzoate from 3-dehydroquinate
Step 2 of 2: 3-dehydroshikimate dehydratase (EC 4.2.1.118). Genes: BJ958_004737 (A0A852RI62)
  3-dehydroshikimate = 3,4-dihydroxybenzoate + H2O [RHEA:24848]

Pathway: 3,4-dihydroxybenzoate biosynthesis (aromatic compound metabolism) in Nocardioides kongjuensis.
